Axon guidance - Balaenoptera musculus (blue whale)
KEGG pathway bmus04360
Organism: Balaenoptera musculus (blue whale) (Eukaryotes > Animals > Mammals > Artiodactyla)
Genes are placed on KEGG's reference pathway by orthology. The organism may not use every step.
Class: Organismal Systems > Development and regeneration

Axon guidance represents a key stage in the formation of neuronal network. Axons are guided by a variety of guidance factors, such as netrins, ephrins, Slits, and semaphorins. These guidance cues are read by growth cone receptors, and signal transduction pathways downstream of these receptors converge onto the Rho GTPases to elicit changes in cytoskeletal organization that determine which way the growth cone will turn.

Interactions and regulation (reference wiring, genes placed by orthology)
- NTNG1 binds LRRC4C.
- NTN1 activates DCC and the complex of DCC + UNC5B group (UNC5B, UNC5D, UNC5A, UNC5C).
- DCC activates PLCG1/PLCG2.
- DCC activates PTK2 by phosphorylation.
- DCC binds NCK1.
- NCK1 binds PAK2 group (PAK2, PAK3, PAK4, PAK5, PAK6, 118898862 [PAK1]).
- PTK2 activates FYN and SRC.
- SRC activates RAC1/RAC2/118904177 [RAC1] and CDC42/118884416 [CDC42].
- CDC42/118884416 [CDC42] activates PAK2 group and ABLIM1/ABLIM3/ABLIM2.
- RAC1/RAC2/118904177 [RAC1] activates PAK2 group and ABLIM1/ABLIM3/ABLIM2.
- FYN activates RAC1/RAC2/118904177 [RAC1] and CDC42/118884416 [CDC42].
- FYN inhibits RHOA.
- RHOA activates ROCK1/ROCK2.
- PLCG1/PLCG2 indirectly activates Calcium cation.
- Calcium cation activates PPP3CB group (PPP3CB, PPP3CA, PPP3CC, PPP3R2, PPP3R1).
- PPP3CB group activates NFATC2/NFATC3/NFATC4 by dephosphorylation.
- NTNG2 binds LRRC4.
- RGMA activates NEO1.
- NEO1 activates PTK2.
- NEO1 binds ARHGEF12.
- PTK2 indirectly activates RHOA.
- ROCK1/ROCK2 activates MYL5 group (MYL5, MYL9, 118880288 [MYL12], 118880289 [MYL12]) by phosphorylation.
- PTK2 activates DCC and UNC5B group by phosphorylation.
- UNC5B group binds PTPN11/118894689 [PTPN11].
- SRC activates DCC and UNC5B group by phosphorylation.
- EFNA2 group (EFNA2, EFNA5, EFNA4, EFNA1) activates RASA1, FYN and EPHA1 group (EPHA1, EPHA2, EPHA3, EPHA4, EPHA6, EPHA7, EPHA8).
- EPHA1 group activates ABL1, RASA1 and NGEF.
- NGEF activates RHOA.
- NGEF inhibits RAC1/RAC2/118904177 [RAC1] and CDC42/118884416 [CDC42].
- RASA1 inhibits HRAS group (HRAS, KRAS, NRAS, 118892044 [HRAS]).
- HRAS group indirectly activates MAPK3/MAPK1.
- EFNB2/EFNB3/EFNB1 activates EPHB1 group (EPHB1, EPHB2, EPHB3, EPHB4, EPHB6).
- EFNB2/EFNB3/EFNB1 binds RGS3.
- RGS3 inhibits GNAI3/GNAI1/GNAI2.
- EPHB1 group activates ABL1, RASA1 and NGEF.
- CXCL12 activates CXCR4.
- CXCR4 activates GNAI3/GNAI1/GNAI2.
- SLIT1 activates ROBO2 and ROBO1.
- ROBO1 activates SRGAP2/SRGAP1/SRGAP3 and PAK2 group.
- PAK2 group activates RAC1/RAC2/118904177 [RAC1].
- SRGAP2/SRGAP1/SRGAP3 inhibits CDC42/118884416 [CDC42].
- ROBO2 activates SRGAP2/SRGAP1/SRGAP3 and PAK2 group.
- SLIT2 activates ROBO2 and ROBO1.
- ROBO3 inhibits ROBO1.
- ABL1 activates ROBO2 and ROBO1 by phosphorylation.
- SEMA3E group (SEMA3E, SEMA3C, SEMA3A, SEMA3D, SEMA3F, SEMA3B, SEMA3G) activates NRP1.
- L1CAM activates NRP1.
- FES activates PLXNA3 group (PLXNA3, PLXNA2, PLXNA4, PLXNA1) and DPYSL2 by phosphorylation.
- PLXNA3 group activates RAC1/RAC2/118904177 [RAC1].
- PLXNA3 group binds RND1 and NRP1.
- PAK2 group activates LIMK1/118906797 [LIMK2] by phosphorylation.
- LIMK1/118906797 [LIMK2] inhibits CFL2 group (CFL2, CFL1, 118898179 [CFL], 118899504 [CFL]) by phosphorylation.
- RND1 inhibits RHOA.
- FYN activates PLXNA3 group and CDK5 by phosphorylation.
- CDK5 activates DPYSL2 by phosphorylation.
- RHOD inhibits RND1.
- RHOD binds PLXNA3 group.
- GSK3B activates DPYSL2 by phosphorylation.
- SEMA4G group (SEMA4G, SEMA4A, SEMA4B, SEMA4D, SEMA4F, SEMA4C) activates PLXNB3/PLXNB2/PLXNB1.
- PLXNB3/PLXNB2/PLXNB1 inhibits RAC1/RAC2/118904177 [RAC1] and RRAS.
- PLXNB3/PLXNB2/PLXNB1 binds MET, RND1 and ARHGEF12.
- RRAS activates RHOA.
- RHOA indirectly activates RAF1.
- ARHGEF12 activates RHOA.
- RND1 activates RHOA.
- SEMA7A activates PLXNC1 and ITGB1.
- ITGB1 indirectly activates PTK2.
- PTK2 indirectly activates MAPK3/MAPK1.
- SHH activates PTCH1 and BOC.
- PTCH1 activates SMO.
- SMO activates PRKCA.
- SMO indirectly activates Calcium cation.
- Calcium cation activates PRKCA.
- PRKCA activates ILK by phosphorylation.
- BOC activates SMO.
- SMO indirectly activates FYN/SRC by phosphorylation.
- WNT5B/WNT5A activates FZD3 and RYK.
- RYK indirectly activates Calcium cation.
- Calcium cation activates CAMK2G group (CAMK2G, CAMK2A, CAMK2D, CAMK2B).
- FZD3 indirectly activates Calcium cation.
- WNT4 activates FZD3.
- FZD3 indirectly activates PIK3CD group (PIK3CD, PIK3CA, PIK3CB, PIK3R1, PIK3R2, 118901944 [PIK3R1_2_3]).
- PIK3CD group indirectly activates PDPK1.
- PDPK1 indirectly activates the complex of PRKCZ + PARD6B group (PARD6B, PARD6A, PARD6G, 118889809 [PARD6], 118900101 [PARD6]) + PARD3.
- The complex of PRKCZ + PARD6B group + PARD3 inhibits GSK3B by phosphorylation.
- The complex of BMP7 + GDF7 activates the complex of BMPR1B + BMPR2.
- The complex of BMPR1B + BMPR2 activates LIMK1.
- LIMK1 inhibits CFL2 group by phosphorylation.
- TRPC1 group (TRPC1, TRPC3, TRPC4, TRPC5, TRPC6) activates BMPR2.
- PPP3CB group activates SSH1/SSH2/118899123 [SSH].
- SSH1/SSH2/118899123 [SSH] activates CFL2 group by dephosphorylation.
- PARD3 binds the complex of PRKCZ + PARD6B group.

Genes
- WNT4 (118895516): protein Wnt-4 isoform X1 [K00408]
- WNT5B (118902166): protein Wnt-5b isoform X1 [K00444]
- WNT5A (118904326): protein Wnt-5a isoform X1 [K00444]
- PIK3CD (118892181): phosphatidylinositol 4,5-bisphosphate 3-kinase catalytic subunit delta isoform isoform X1 [K00922; EC 2.7.1.153]
- PIK3CA (118894592): LOW QUALITY PROTEIN: phosphatidylinositol 4,5-bisphosphate 3-kinase catalytic subunit alpha isoform [K00922; EC 2.7.1.153]
- PIK3CB (118894671): phosphatidylinositol 4,5-bisphosphate 3-kinase catalytic subunit beta isoform isoform X1 [K00922; EC 2.7.1.153]
- PLCG1 (118881019): 1-phosphatidylinositol 4,5-bisphosphate phosphodiesterase gamma-1 isoform X1 [K01116; EC 3.1.4.11]
- CDK5 (118901148): cyclin-dependent-like kinase 5 isoform X1 [K02090; EC 2.7.11.22]
- FZD3 (118897387): frizzled-3 isoform X1 [K02329]
- PIK3R1 (118891709): phosphatidylinositol 3-kinase regulatory subunit alpha isoform X1 [K02649]
- PIK3R2 (118892996): phosphatidylinositol 3-kinase regulatory subunit beta isoform X1 [K02649]
- 118901944: phosphatidylinositol 3-kinase regulatory subunit gamma [K02649]
- PRKCA (118886504): protein kinase C alpha type isoform X1 [K02677; EC 2.7.11.13]
- 118892044: GTPase HRas-like [K02833]
- HRAS (118899209): GTPase HRas isoform X1 [K02833]
- GSK3B (118894954): glycogen synthase kinase-3 beta isoform X1 [K03083; EC 2.7.11.26]
- CXCR4 (118898081): C-X-C chemokine receptor type 4 [K04189]
- PARD3 (118889999): partitioning defective protein 3 [K04237]
- PPP3CB (118882783): LOW QUALITY PROTEIN: serine/threonine-protein phosphatase 2B catalytic subunit beta isoform [K04348; EC 3.1.3.16]
- PPP3CA (118895249): serine/threonine-protein phosphatase 2B catalytic subunit alpha isoform isoform X1 [K04348; EC 3.1.3.16]
- PPP3CC (118897105): serine/threonine-protein phosphatase 2B catalytic subunit gamma isoform isoform X1 [K04348; EC 3.1.3.16]
- RASA1 (118893511): Ras GTPase-activating protein 1 [K04352]
- RAF1 (118904127): RAF proto-oncogene serine/threonine-protein kinase isoform X1 [K04366; EC 2.7.11.1]
- MAPK3 (118880663): mitogen-activated protein kinase 3 isoform X1 [K04371; EC 2.7.11.24]
- MAPK1 (118906690): mitogen-activated protein kinase 1 [K04371; EC 2.7.11.24]
- RAC1 (118881721): ras-related C3 botulinum toxin substrate 1 isoform X1 [K04392]
- 118904177: ras-related C3 botulinum toxin substrate 1-like [K04392]
- 118884416: LOW QUALITY PROTEIN: cell division control protein 42 homolog [K04393]
- CDC42 (118895264): cell division control protein 42 homolog isoform X1 [K04393]
- 118898862: serine/threonine-protein kinase PAK 1 isoform X1 [K04409; EC 2.7.11.1]
- PAK2 (118894228): serine/threonine-protein kinase PAK 2 [K04410; EC 2.7.11.1]
- RHOA (118903118): transforming protein RhoA [K04513]
- ROCK1 (118879889): rho-associated protein kinase 1 [K04514; EC 2.7.11.39]
- CAMK2G (118882319): calcium/calmodulin-dependent protein kinase type II subunit gamma isoform X1 [K04515; EC 2.7.11.17]
- CAMK2A (118892452): calcium/calmodulin-dependent protein kinase type II subunit alpha isoform X1 [K04515; EC 2.7.11.17]
- CAMK2D (118895538): calcium/calmodulin-dependent protein kinase type II subunit delta isoform X1 [K04515; EC 2.7.11.17]
- CAMK2B (118900706): calcium/calmodulin-dependent protein kinase type II subunit beta isoform X1 [K04515; EC 2.7.11.17]
- GNAI3 (118891009): guanine nucleotide-binding protein G(i) subunit alpha [K04630]
- GNAI1 (118900592): guanine nucleotide-binding protein G(i) subunit alpha-1 [K04630]
- GNAI2 (118903884): guanine nucleotide-binding protein G(i) subunit alpha-2 [K04630]
- BMPR2 (118897810): bone morphogenetic protein receptor type-2 isoform X1 [K04671; EC 2.7.11.30]
- TRPC1 (118894316): transient receptor potential cation channel subfamily C member 1 [K04964]
- TRPC3 (118895158): transient receptor potential cation channel subfamily C member 3 [K04966]
- TRPC4 (118884099): transient receptor potential cation channel subfamily C member 4 [K04967]
- TRPC5 (118888655): transient receptor potential cation channel subfamily C member 5 [K04968]
- TRPC6 (118900136): transient receptor potential cation channel subfamily C member 6 [K04969]
- MET (118900502): hepatocyte growth factor receptor isoform X1 [K05099; EC 2.7.10.1]
- EPHA1 (118900589): LOW QUALITY PROTEIN: ephrin type-A receptor 1 [K05102; EC 2.7.10.1]
- EPHA2 (118893331): ephrin type-A receptor 2 isoform X1 [K05103; EC 2.7.10.1]
- EPHA3 (118894973): ephrin type-A receptor 3 [K05104; EC 2.7.10.1]
- EPHA4 (118898222): ephrin type-A receptor 4 isoform X1 [K05105; EC 2.7.10.1]
- EPHA6 (118894356): ephrin type-A receptor 6 [K05107; EC 2.7.10.1]
- EPHA7 (118905222): ephrin type-A receptor 7 isoform X1 [K05108; EC 2.7.10.1]
- EPHA8 (118892136): ephrin type-A receptor 8 [K05109; EC 2.7.10.1]
- EPHB1 (118895016): ephrin type-B receptor 1 isoform X1 [K05110; EC 2.7.10.1]
- EPHB2 (118886750): ephrin type-B receptor 2 isoform X1 [K05111; EC 2.7.10.1]
- EPHB3 (118894436): ephrin type-B receptor 3 isoform X1 [K05112; EC 2.7.10.1]
- EPHB4 (118881465): ephrin type-B receptor 4 isoform X1 [K05113; EC 2.7.10.1]
- EPHB6 (118900729): ephrin type-B receptor 6 isoform X1 [K05114; EC 2.7.10.1]
- RYK (118894134): tyrosine-protein kinase RYK isoform X1 [K05128; EC 2.7.10.1]
- EFNA2 (118892867): ephrin-A [K05462]
- EFNA5 (118893290): ephrin-A [K05462]
- EFNA4 (118901123): ephrin-A [K05462]
- EFNA1 (118904341): ephrin-A [K05462]
- EFNB2 (118884267): ephrin-B2 [K05463]
- EFNB3 (118886089): ephrin-B3 isoform X1 [K05463]
- EFNB1 (118888721): ephrin-B1 isoform X1 [K05463]
- FYN (118905159): tyrosine-protein kinase Fyn isoform X1 [K05703; EC 2.7.10.2]
- SRC (118881157): proto-oncogene tyrosine-protein kinase Src isoform X1 [K05704; EC 2.7.10.2]
- ITGB1 (118889619): integrin beta-1 isoform X1 [K05719]
- PTK2 (118883713): focal adhesion kinase 1 isoform X1 [K05725; EC 2.7.10.2]
- PAK3 (118888461): serine/threonine-protein kinase PAK 3 [K05733; EC 2.7.11.1]
- PAK4 (118885734): LOW QUALITY PROTEIN: serine/threonine-protein kinase PAK 4 [K05734; EC 2.7.11.1]
- PAK6 (118891000): LOW QUALITY PROTEIN: serine/threonine-protein kinase PAK 6 [K05735; EC 2.7.11.1]
- PAK5 (118880538): serine/threonine-protein kinase PAK 5 [K05736; EC 2.7.11.1]
- LIMK1 (118881988): LIM domain kinase 1 isoform X1 [K05743; EC 2.7.11.1]
- 118906797: LIM domain kinase 2 isoform X1 [K05744; EC 2.7.11.1]
- CFL2 (118890731): cofilin-2 [K05765]
- 118898179: cofilin-1-like [K05765]
- 118899504: LOW QUALITY PROTEIN: cofilin-2-like [K05765]
- CFL1 (118899910): cofilin-1 [K05765]
- SSH1 (118880012): protein phosphatase Slingshot homolog 1 isoform X1 [K05766; EC 3.1.3.16, 3.1.3.48]
- SSH2 (118886080): protein phosphatase Slingshot homolog 2 isoform X1 [K05766; EC 3.1.3.16, 3.1.3.48]
- 118899123: protein phosphatase Slingshot homolog 3 isoform X1 [K05766; EC 3.1.3.16, 3.1.3.48]
- PLCG2 (118885802): LOW QUALITY PROTEIN: 1-phosphatidylinositol 4,5-bisphosphate phosphodiesterase gamma-2 [K05859; EC 3.1.4.11]
- PARD6B (118881805): partitioning defective protein 6 [K06093]
- PARD6A (118885598): partitioning defective protein 6 [K06093]
- 118889809: partitioning defective protein 6 [K06093]
- 118900101: partitioning defective protein 6 [K06093]
- PARD6G (118906753): partitioning defective protein 6 [K06093]
- PTCH1 (118897335): patched 1 [K06225]
- SMO (118901173): smoothened homolog isoform X1 [K06226]
- PPP3R2 (118897503): serine/threonine-protein phosphatase 2B regulatory subunit [K06268]
- PPP3R1 (118906451): serine/threonine-protein phosphatase 2B regulatory subunit [K06268]
- ILK (118899479): integrin-linked protein kinase [K06272; EC 2.7.11.1]
- PDPK1 (118880851): LOW QUALITY PROTEIN: 3-phosphoinositide-dependent protein kinase 1 [K06276; EC 2.7.11.1]
- SEMA4G (118882510): semaphorin 4 [K06521]
- SEMA4A (118886664): semaphorin 4 [K06521]
- SEMA4B (118890093): semaphorin 4 [K06521]
- SEMA4D (118896805): semaphorin 4 [K06521]
- SEMA4F (118905681): semaphorin 4 [K06521]
- SEMA4C (118906198): semaphorin 4 [K06521]
- SEMA7A (118890836): semaphorin 7 [K06529]
- L1CAM (118889082): L1 cell adhesion molecule [K06550]
- PLXNC1 (118902375): plexin C [K06572]
- ABL1 (118897511): tyrosine-protein kinase ABL1 isoform X1 [K06619; EC 2.7.10.2]
- NRP1 (118890094): neuropilin 1 [K06724]
- ROBO1 (118894535): roundabout, axon guidance receptor 1 [K06753]
- ROBO2 (118894839): roundabout homolog 2 isoform X1 [K06754]
- ROBO3 (118898765): roundabout, axon guidance receptor 3 [K06755]
- DCC (118880280): deleted in colorectal carcinoma [K06765]
- NEO1 (118890242): neogenin [K06766]
- PLXNA3 (118888838): plexin A [K06820]
- PLXNA2 (118898710): plexin A [K06820]
- PLXNA4 (118900853): plexin A [K06820]
- PLXNA1 (118903420): plexin A [K06820]
- PLXNB3 (118888485): plexin B [K06821]
- PLXNB2 (118901766): plexin B [K06821]
- PLXNB1 (118903191): plexin B [K06821]
- SLIT1 (118882737): slit 1 [K06838]
- SLIT2 (118895822): slit 2 [K06839]
- SEMA3E (118900789): semaphorin 3 [K06840]
- SEMA3C (118900959): semaphorin 3 [K06840]
- SEMA3A (118901154): semaphorin 3 [K06840]
- SEMA3D (118901214): semaphorin 3 [K06840]
- SEMA3F (118904017): semaphorin 3 [K06840]
- SEMA3B (118904401): semaphorin 3 [K06840]
- SEMA3G (118904439): semaphorin 3 [K06840]
- SEMA5A (118892155): semaphorin 5 [K06841]
- SEMA5B (118894705): semaphorin 5 [K06841]
- SEMA6C (118881198): semaphorin 6 [K06842]
- SEMA6D (118891071): semaphorin 6 [K06842]
- SEMA6A (118893123): semaphorin 6 [K06842]
- SEMA6B (118893337): semaphorin 6 [K06842]
- NTN1 (118886951): netrin 1 [K06843]
- NTN3 (118881742): netrin 3 [K06844]
- NTN4 (118902640): netrin 4 [K06845]
- 118894689: tyrosine-protein phosphatase non-receptor type 11-like [K07293; EC 3.1.3.48]
- PTPN11 (118906777): tyrosine-protein phosphatase non-receptor type 11 isoform X1 [K07293; EC 3.1.3.48]
- NCK1 (118894205): NCK adaptor protein 1 [K07365]
- ABLIM1 (118882504): actin-binding LIM protein [K07520]
- ABLIM3 (118893359): actin-binding LIM protein [K07520]
- ABLIM2 (118895437): actin-binding LIM protein [K07520]
- UNC5B (118882626): netrin receptor unc-5 [K07521]
- UNC5D (118887808): netrin receptor unc-5 [K07521]
- UNC5A (118892558): netrin receptor unc-5 [K07521]
- UNC5C (118895994): netrin receptor unc-5 [K07521]
- NTNG1 (118900944): netrin-G1 [K07522]
- LRRC4C (118899384): netrin-G1 ligand [K07523]
- RGS3 (118896873): regulator of G-protein signalling 3 [K07524]
- NGEF (118898335): neuronal guanine nucleotide exchange factor [K07525]
- SRGAP2 (118893409): SLIT-ROBO Rho GTPase activating protein [K07526]
- SRGAP1 (118902576): SLIT-ROBO Rho GTPase activating protein [K07526]
- SRGAP3 (118904381): SLIT-ROBO Rho GTPase activating protein [K07526]
- FES (118889709): tyrosine-protein kinase Fes/Fps isoform X1 [K07527; EC 2.7.10.2]
- DPYSL2 (118896737): dihydropyrimidinase-related protein 2 [K07528]
- RHOD (118899251): Ras homolog gene family, member D [K07530]
- RND1 (118901484): Rho family GTPase 1 [K07531]
- ARHGEF12 (118899861): Rho guanine nucleotide exchange factor 12 [K07532]
- KRAS (118901791): GTPase KRas isoform X1 [K07827]
- NRAS (118893681): GTPase NRas [K07828]
- RRAS (118885004): Ras-related protein R-Ras [K07829]
- RAC2 (118902105): Ras-related C3 botulinum toxin substrate 2 [K07860]
- CXCL12 (118882730): C-X-C motif chemokine 12 [K10031]
- SHH (118900452): sonic hedgehog [K11988]
- MYL5 (118895728): myosin regulatory light chain 5 [K12753]
- MYL9 (118881813): myosin regulatory light polypeptide 9 [K12755]
- 118880288: myosin regulatory light polypeptide 9 isoform X1 [K12757]
- 118880289: myosin regulatory light chain 12B [K12757]
- BMPR1B (118896016): bone morphogenetic protein receptor type-1B [K13578; EC 2.7.11.30]
- LRRC4 (118900513): netrin-G2 ligand [K16351]
- NTNG2 (118896328): netrin-G2 [K16359]
- BMP7 (118881810): bone morphogenetic protein 7 [K16621]
- NFATC2 (118881826): nuclear factor of activated T-cells, cytoplasmic 2 [K17332]
- NFATC3 (118885672): nuclear factor of activated T-cells, cytoplasmic 3 [K17333]
- NFATC4 (118890885): nuclear factor of activated T-cells, cytoplasmic 4 [K17334]
- ROCK2 (118905800): LOW QUALITY PROTEIN: rho-associated protein kinase 2 [K17388; EC 2.7.11.39]
- PRKCZ (118901701): protein kinase C zeta type isoform X1 [K18952; EC 2.7.11.13]
- GDF7 (118906435): growth differentiation factor 7 [K20013]
- BOC (118893864): brother of CDO [K20020]
- RGMA (118890612): repulsive guidance molecule A [K23096]
